C5-Branched dibasic acid metabolism - Campylobacter porcelli
KEGG pathway camy00660
Organism: Campylobacter porcelli (Prokaryotes > Bacteria > Campylobacterota > Campylobacter)
Derived from the reference map by orthology, which does not show that the pathway is active here.
Class: Metabolism > Carbohydrate metabolism

[Isoleucine biosynthesis, pyruvate => 2-oxobutanoate (module M00535, partly present)]
(1) Pyruvate => (R)-2-Methylmalate. Reaction R07399. No gene is listed for this step.
(2) (R)-2-Methylmalate <=> 2-Methylmaleate. (R)-2-Methylmalate <=> 2-Methylmaleate + H2O (R03896, EC 4.2.1.35). Catalysed by 3-isopropylmalate/(R)-2-methylmalate dehydratase large subunit: leuC (CSUIS_0096); 3-isopropylmalate/(R)-2-methylmalate dehydratase small subunit: leuD (CSUIS_1478).
(3) 2-Methylmaleate <=> D-erythro-3-Methylmalate. 2-Methylmaleate + H2O <=> D-erythro-3-Methylmalate (R03898, EC 4.2.1.35). Catalysed by 3-isopropylmalate/(R)-2-methylmalate dehydratase large subunit: leuC; 3-isopropylmalate/(R)-2-methylmalate dehydratase small subunit: leuD.
(4) D-erythro-3-Methylmalate <=> 2-Oxobutanoate. 2-Oxobutanoate + CO2 + NADH + H+ <=> D-erythro-3-Methylmalate + NAD+ (R00994, EC 1.1.1.85). Catalysed by 3-isopropylmalate dehydrogenase: leuB (CSUIS_1477).

[Further reactions]
Pyruvate => (S)-2-Acetolactate. (S)-2-Acetolactate + CO2 <=> 2 Pyruvate (R00226, EC 2.2.1.6). Catalysed by acetolactate synthase I/II/III large subunit: ilvI (CSUIS_0863); acetolactate synthase I/III small subunit: ilvH (CSUIS_0864).
